Organism: Spirodela polyrhiza. PlantSEED functional roles with their genes and reactions; genes were assigned by protein similarity to curated Arabidopsis enzymes.

Pyridoxal reductase (EC 1.1.1.65)
  genes: Spipo16G0009900
  NADP + Pyridoxol <=> NADPH + H+ + Pyridoxal
Pyridoxal kinase (EC 2.7.1.35)
  genes: Spipo8G0061300
  ATP + Pyridoxol <=> ADP + H+ + Pyridoxine phosphate
  ATP + PM <=> ADP + H+ + Pyridoxamine phosphate
  ATP + Pyridoxal <=> ADP + Pyridoxal phosphate + H+
Pyridoxamine 5'-phosphate oxidase (EC 1.4.3.5)
  genes: Spipo1G0110500, Spipo1G0110800
  O2 + Pyridoxine phosphate => Pyridoxal phosphate + H2O2
  H2O + O2 + Pyridoxamine phosphate => NH3 + Pyridoxal phosphate + H2O2
Pyridoxine biosynthesis glutamine amidotransferase, glutaminase subunit (EC 2.4.2.-)
  genes: Spipo1G0000400
  L-Glutamine + ribose-5-phosphate + Glyceraldehyde3-phosphate => 3 H2O + Phosphate + Pyridoxal phosphate + L-Glutamate + H+
Pyridoxine biosynthesis glutamine amidotransferase, synthase subunit (EC 2.4.2.-)
  genes: Spipo23G0001300
  L-Glutamine + ribose-5-phosphate + Glyceraldehyde3-phosphate => 3 H2O + Phosphate + Pyridoxal phosphate + L-Glutamate + H+

PlantSEED subsystem: Pyridoxine (vitamin B6) biosynthesis.
Class: Cofactors
MetaCyc pathways covered: pyridoxal 5'-phosphate salvage I; pyridoxal 5'-phosphate biosynthesis II